Aromatic amino acid biosynthesis in Candidatus Pseudothioglobus singularis PS1

Genome GCF_001281385.1 (Gammaproteobacteria); 17 of 23 orthologous groups present.

- AroG1, 3-deoxy-D-arabino-heptulosonate 7-phosphate (DAHP) synthase (COG0722; EC 2.5.1.54): W908_RS01035 (WP_053819599.1, 348 aa), W908_RS06490 (WP_053820429.1, 351 aa)
  D-erythrose 4-phosphate + phosphoenolpyruvate + H2O = 7-phospho-2-dehydro-3-deoxy-D-arabino-heptonate + phosphate
- AroB, 3-dehydroquinate synthetase (COG0337; EC 4.2.3.4): W908_RS06220 (WP_053820386.1, 363 aa)
  7-phospho-2-dehydro-3-deoxy-D-arabino-heptonate = 3-dehydroquinate + phosphate
- AroQ, 3-dehydroquinate dehydratase (COG0757; EC 4.2.1.10): W908_RS07590 (WP_053820608.1, 145 aa), W908_RS07595 (WP_020023748.1, 156 aa)
  3-dehydroquinate = 3-dehydroshikimate + H2O
- AroE, Shikimate 5-dehydrogenase (COG0169; EC 1.1.1.25): W908_RS03490 (WP_053819948.1, 271 aa)
  shikimate + NADP(+) = 3-dehydroshikimate + NADPH + H(+)
- AroK, Shikimate kinase (COG0703; EC 2.7.1.71): W908_RS04940 (WP_053820175.1, 173 aa)
  shikimate + ATP = 3-phosphoshikimate + ADP + H(+)
- AroA, 5-enolpyruvylshikimate-3-phosphate synthase (COG0128; EC 2.5.1.19): W908_RS04590 (WP_053820118.1, 434 aa)
  3-phosphoshikimate + phosphoenolpyruvate = 5-O-(1-carboxyvinyl)-3-phosphoshikimate + phosphate
- AroC, Chorismate synthase (COG0082; EC 4.2.3.5): W908_RS03370 (WP_053819926.1, 366 aa)
  5-O-(1-carboxyvinyl)-3-phosphoshikimate = chorismate + phosphate
- PheA, Chorismate mutase (COG1605; EC 5.4.99.5): W908_RS04605 (WP_053820121.1, 359 aa)
  chorismate = prephenate
- PheA2, Prephenate dehydratase (COG0077; EC 4.2.1.51): W908_RS04605 (WP_053820121.1, 359 aa)
  prephenate + H(+) = 3-phenylpyruvate + CO2 + H2O
- TyrA, Prephenate dehydrogenase (COG0287; EC 1.3.1.12): W908_RS04595 (WP_053820119.1, 283 aa)
  prephenate + NAD(+) = 3-(4-hydroxyphenyl)pyruvate + CO2 + NADH
- TrpE, Anthranilate/para-aminobenzoate synthases component I (COG0147): W908_RS02270 (WP_053819745.1, 484 aa), W908_RS04335 (WP_053820077.1, 430 aa)
- PabA, Anthranilate/para-aminobenzoate synthase component II (glutamine amidotransferase) (COG0512): W908_RS07250 (WP_053820557.1, 194 aa)
- TrpD, Anthranilate phosphoribosyltransferase glycosyltransferase domain (COG0547; EC 2.4.2.18): W908_RS00785 (WP_053819555.1, 338 aa)
  N-(5-phospho-beta-D-ribosyl)anthranilate + diphosphate = 5-phospho-alpha-D-ribose 1-diphosphate + anthranilate
- TrpF, Phosphoribosylanthranilate isomerase (COG0135; EC 5.3.1.24): W908_RS00340 (WP_053819484.1, 203 aa)
  N-(5-phospho-beta-D-ribosyl)anthranilate = 1-(2-carboxyphenylamino)-1-deoxy-D-ribulose 5-phosphate
- TrpC, Indole-3-glycerol phosphate synthase (COG0134; EC 4.1.1.48): W908_RS06585 (WP_053820446.1, 266 aa)
  1-(2-carboxyphenylamino)-1-deoxy-D-ribulose 5-phosphate + H(+) = (1S,2R)-1-C-(indol-3-yl)glycerol 3-phosphate + CO2 + H2O
- TrpA, Tryptophan synthase alpha chain (COG0159; EC 4.2.1.20): W908_RS07810 (WP_020028006.1, 266 aa)
  (1S,2R)-1-C-(indol-3-yl)glycerol 3-phosphate + L-serine = D-glyceraldehyde 3-phosphate + L-tryptophan + H2O
- TrpB, Tryptophan synthase beta chain (COG0133; EC 4.2.1.20): W908_RS00345 (WP_020023669.1, 400 aa)
  (1S,2R)-1-C-(indol-3-yl)glycerol 3-phosphate + L-serine = D-glyceraldehyde 3-phosphate + L-tryptophan + H2O
Not found in this genome: AroGA (COG2876), AroG2 (COG3200), AroD (COG0710), AroK2 (COG1685), AroH (COG4401), TrpB2 (COG1350)
